Trehalose biosynthesis in Nocardia neocaledoniensis

Class: Glycan biosynthesis. Proteins placed by automatic annotation (unreviewed entries).

Other members. Genes: DFR69_12316 (A0A317N0P8)
